Organism: Coniochaeta pulveracea. Proteins placed by automatic annotation (unreviewed entries).

Sub-pathway: 5-aminolevulinate from glycine
Step 1 of 1: 5-aminolevulinate synthase (EC 2.3.1.37). Genes: HEM1 (DL546_006240, A0A420Y6Y6)
  succinyl-CoA + glycine + H(+) = 5-aminolevulinate + CO2 + CoA [RHEA:12921]

Sub-pathway: coproporphyrinogen-III from 5-aminolevulinate
Step 1 of 4: porphobilinogen synthase (EC 4.2.1.24). Genes: HEM2 (DL546_007454, A0A420YDA8)
  2 5-aminolevulinate = porphobilinogen + 2 H2O + H(+) [RHEA:24064]
Step 2 of 4: hydroxymethylbilane synthase (EC 2.5.1.61). Genes: HEM3 (DL546_007176, A0A420YAS2)
  4 porphobilinogen + H2O = hydroxymethylbilane + 4 NH4(+) [RHEA:13185]
Step 4 of 4: uroporphyrinogen decarboxylase (EC 4.1.1.37). Genes: HEM12 (DL546_000322, A0A420Y452)
  uroporphyrinogen III + 4 H(+) = coproporphyrinogen III + 4 CO2 [RHEA:19865]
  uroporphyrinogen I + 4 H(+) = coproporphyrinogen I + 4 CO2 [RHEA:31239]

Sub-pathway: protoporphyrin-IX from protoporphyrinogen-IX
Step 1 of 1: protoporphyrinogen oxidase (EC 1.3.3.4). Genes: HEM14 (DL546_007524, A0A420YDZ4)
  protoporphyrinogen IX + 3 O2 = protoporphyrin IX + 3 H2O2 [RHEA:25576]

Not placed at a step:
Other members. Genes: HEM13 (DL546_002002, A0A420Y7U0), DL546_005070 (A0A420Y9C3)

Pathway: protoporphyrin-IX biosynthesis (porphyrin-containing compound metabolism) in Coniochaeta pulveracea.
